PRPP biosynthesis

Organism: Zea mays NC350
Source: MaizeGDB_E2P2_NC350 E2P2 pathway table (computationally predicted pathway/genome database)

Identifier: PWY0-662
Synonyms: 5-phosphoribosyl 1-pyrophosphate biosynthesis
Pathway class: Sugar Phosphate Biosynthesis
Linked pathways: D-ribose 5-phosphate -> pentose phosphate pathway (non-oxidative branch) -> ribose phosphorylation
Evidence in the reference record: experimental

Summary (from the reference record of this pathway):
General background: Phosphoribosyl-α-1-diphosphate (PRPP) is the starting point for the de novo biosynthesis of purines (see DENOVOPURINE3-PWY, superpathway of purine nucleotides de novo biosynthesis I) and histidine biosynthesis and is the phosphoribosyl donor involved in the biosynthesis and salvage of pyrimidines (see UMP biosynthesis, pyrimidine salvage pathway) and tryptophan biosynthesis. Therefore PRPP synthases catalyzing PRPP are believed to be essential for all free living organisms [PMID 15820655]. PRPP may be synthesized from ribose 5-phosphate by PRPP synthase or, alternately, by the enzymes phosphopentomutase, ribose 1-phosphokinase (putative), and ribose 1,5-bisphosphokinase as shown in E. coli [PMID 12700258]. About the pathway: The PRPP synthases catalyzing the formation of PRPP from ribose 5-phosphate (RPP) can be divided into two classes. Class 1 comprises the 'classical' PRPP synthases requiring inorganic phosphate (Pi) for maximal activity. Class 2 is a recently discovered novel group of PRPP synthases which do not need Pi for activity, exhibit a low specificity for diphosphoryl donors and lack allosteric regulation [PMID 11278632] [PMID 11604537]. The genes encoding four isoforms of 5-phospho-D-ribosyl alpha-1-diphosphate synthase, i.e. PRPP synthases 1 to 4 have been identified in Arabidopsis thaliana and partially characterized. PRPP synthases 1 and 2 belong to the classic class I and reach maximal activity only when provided with Pi whereas PRPP synthases 3 and 4 were independent of Pi for activity [PMID 10082968]. The occurrence of those two classes of PRPP synthases in plants has been discussed as a functional redundancy that may support the PRPP formation over a wide range and more independent of intracellular Pi concentrations.

Reactions in order:
1. D-ribose 5-phosphate + ATP => H+ + 5-phospho-α-D-ribose 1-diphosphate + AMP (EC 2.7.6.1; PRPPSYN-RXN)
   enzyme: ribose-phosphate diphosphokinase, encoded by Zm00036ab000230, Zm00036ab158480, Zm00036ab194640, Zm00036ab236600, Zm00036ab258670, Zm00036ab398740

Genes (6): Zm00036ab000230, Zm00036ab158480, Zm00036ab194640, Zm00036ab236600, Zm00036ab258670, Zm00036ab398740
